Taurine and hypotaurine metabolism - Pseudomonas tensinigenes
KEGG pathway ptz00430
Organism: Pseudomonas tensinigenes (Prokaryotes > Bacteria > other Gammaproteobacteria > Pseudomonas)
Derived from the reference map by orthology, which does not show that the pathway is active here.
Class: Metabolism > Metabolism of other amino acids

Reactions:
Acetyl-CoA <=> Acetyl phosphate. Acetyl-CoA + Orthophosphate <=> CoA + Acetyl phosphate (R00230, EC 2.3.1.8). Catalysed by phosphate acetyltransferase: pta (HU718_005520).
L-Glutamate => 2-Oxoglutarate. L-Glutamate + NAD+ + H2O <=> 2-Oxoglutarate + Ammonia + NADH + H+ (R00243, EC 1.4.1.2). Catalysed by glutamate dehydrogenase: HU718_013215.
Taurine => 5-L-Glutamyl-taurine. (5-L-Glutamyl)-peptide + Taurine <=> Peptide + 5-L-Glutamyl-taurine (R01687, EC 2.3.2.2). Catalysed by gamma-glutamyltranspeptidase / glutathione hydrolase: ggt (HU718_014595), ggt (HU718_019040), ggt (HU718_025715).
Taurine => Aminoacetaldehyde + Sulfite. Taurine + 2-Oxoglutarate + Oxygen <=> Sulfite + Aminoacetaldehyde + Succinate + CO2 (R05320, EC 1.14.11.17). Catalysed by taurine dioxygenase: tauD (HU718_002270).
